Pathway: Glycolysis / Gluconeogenesis - Mesotoga prima
KEGG pathway mpg00010
Organism: Mesotoga prima (Prokaryotes > Bacteria > Thermotogota > Mesotoga)
Projected from a reference pathway through KEGG orthologs, so not all of it need apply to this organism.
Class: Metabolism > Carbohydrate metabolism

Glycolysis is the process of converting glucose into pyruvate and generating small amounts of ATP (energy) and NADH (reducing power). It is a central pathway that produces important precursor metabolites: six-carbon compounds of glucose-6P and fructose-6P and three-carbon compounds of glycerone-P, glyceraldehyde-3P, glycerate-3P, phosphoenolpyruvate, and pyruvate. Acetyl-CoA, another important precursor metabolite, is produced by oxidative decarboxylation of pyruvate. When the enzyme genes of this pathway are examined in completely sequenced genomes, the reaction steps of three-carbon compounds from glycerone-P to pyruvate form a conserved core module, which is found in almost all organisms and which sometimes contains operon structures in bacterial genomes. Gluconeogenesis is a synthesis pathway of glucose from noncarbohydrate precursors. It is essentially a reversal of glycolysis with minor variations of alternative paths.

Glycolysis (Embden-Meyerhof pathway), glucose => pyruvate (module M00001, complete in this genome)
1. alpha-D-Glucose => alpha-D-Glucose 6-phosphate. ATP + alpha-D-Glucose <=> ADP + alpha-D-Glucose 6-phosphate (R01786, EC 2.7.1.2). Catalysed by glucokinase: Theba_0709, Theba_1434.
2. alpha-D-Glucose 6-phosphate <=> D-Fructose 6-phosphate (R13199, EC 5.3.1.9). Catalysed by glucose-6-phosphate isomerase: Theba_0467.
3. D-Fructose 6-phosphate => D-Fructose 1,6-bisphosphate. ATP + D-Fructose 6-phosphate <=> ADP + D-Fructose 1,6-bisphosphate (R00756, EC 2.7.1.11). Catalysed by 6-phosphofructokinase 1: Theba_2216; 6-phosphofructokinase 2: Theba_1887; ATP-dependent phosphofructokinase / diphosphate-dependent phosphofructokinase: Theba_0439, Theba_0582.
4. D-Fructose 1,6-bisphosphate <=> Glycerone phosphate + D-Glyceraldehyde 3-phosphate (R01068, EC 4.1.2.13). Catalysed by fructose-bisphosphate aldolase, class II: Theba_0427.
5. Glycerone phosphate <=> D-Glyceraldehyde 3-phosphate. D-Glyceraldehyde 3-phosphate <=> Glycerone phosphate (R01015, EC 5.3.1.1). Catalysed by triosephosphate isomerase (TIM): Theba_0014.
6. D-Glyceraldehyde 3-phosphate <=> 3-Phospho-D-glyceroyl phosphate. D-Glyceraldehyde 3-phosphate + Orthophosphate + NAD+ <=> 3-Phospho-D-glyceroyl phosphate + NADH + H+ (R01061, EC 1.2.1.12). Catalysed by glyceraldehyde 3-phosphate dehydrogenase (phosphorylating): Theba_0013.
7. 3-Phospho-D-glyceroyl phosphate <=> 3-Phospho-D-glycerate. ATP + 3-Phospho-D-glycerate <=> ADP + 3-Phospho-D-glyceroyl phosphate (R01512, EC 2.7.2.3). Catalysed by phosphoglycerate kinase: Theba_0014.
8. 3-Phospho-D-glycerate <=> 2-Phospho-D-glycerate. 2-Phospho-D-glycerate <=> 3-Phospho-D-glycerate (R01518, EC 5.4.2.11). Catalysed by 2,3-bisphosphoglycerate-dependent phosphoglycerate mutase: Theba_1818.
9. 2-Phospho-D-glycerate <=> Phosphoenolpyruvate. 2-Phospho-D-glycerate <=> Phosphoenolpyruvate + H2O (R00658, EC 4.2.1.11). Catalysed by enolase 1/2/3: Theba_0203.
10. Phosphoenolpyruvate => Pyruvate. ATP + Pyruvate <=> ADP + Phosphoenolpyruvate (R00200, EC 2.7.1.40). Catalysed by pyruvate kinase: Theba_1839, Theba_2217.

Gluconeogenesis, oxaloacetate => fructose-6P (module M00003, complete in this genome)
1. Oxaloacetate => Phosphoenolpyruvate. ATP + Oxaloacetate <=> ADP + Phosphoenolpyruvate + CO2 (R00341, EC 4.1.1.49). Catalysed by phosphoenolpyruvate carboxykinase (ATP): Theba_2051.
2. Phosphoenolpyruvate <=> 2-Phospho-D-glycerate. Reaction R00658 (Theba_0203), as in step 9 of module M00001.
3. 2-Phospho-D-glycerate <=> 3-Phospho-D-glycerate. Reaction R01518 (Theba_1818), as in step 8 of module M00001.
4. 3-Phospho-D-glycerate <=> 3-Phospho-D-glyceroyl phosphate. Reaction R01512 (Theba_0014), as in step 7 of module M00001.
5. 3-Phospho-D-glyceroyl phosphate <=> D-Glyceraldehyde 3-phosphate. Reaction R01061 (Theba_0013), as in step 6 of module M00001.
6. D-Glyceraldehyde 3-phosphate <=> Glycerone phosphate. Reaction R01015 (Theba_0014), as in step 5 of module M00001.
7. Glycerone phosphate + D-Glyceraldehyde 3-phosphate <=> D-Fructose 1,6-bisphosphate. Reaction R01068 (Theba_0427), as in step 4 of module M00001.
8. D-Fructose 1,6-bisphosphate => D-Fructose 6-phosphate. D-Fructose 1,6-bisphosphate + H2O <=> D-Fructose 6-phosphate + Orthophosphate (R00762, EC 3.1.3.11). Catalysed by fructose-1,6-bisphosphatase II: Theba_0037.

Further reactions
* Pyruvate <=> Acetyl-CoA. 2 Reduced ferredoxin + Acetyl-CoA + CO2 + 2 H+ <=> 2 Oxidized ferredoxin + Pyruvate + CoA (R01196, EC 1.2.7.1, 1.2.7.11). Catalysed by 2-oxoglutarate/2-oxoacid ferredoxin oxidoreductase subunit alpha: Theba_0479, Theba_1076, Theba_1379; 2-oxoglutarate/2-oxoacid ferredoxin oxidoreductase subunit beta: Theba_0840, Theba_1075, Theba_1380; pyruvate-ferredoxin/flavodoxin oxidoreductase: Theba_1954.
* Enzyme N6-(dihydrolipoyl)lysine <=> Enzyme N6-(lipoyl)lysine. Enzyme N6-(dihydrolipoyl)lysine + NAD+ <=> Enzyme N6-(lipoyl)lysine + NADH + H+ (R07618, EC 1.8.1.4). Catalysed by dihydrolipoyl dehydrogenase: Theba_0608.
* beta-D-Glucose => beta-D-Glucose 6-phosphate. ATP + beta-D-Glucose <=> ADP + beta-D-Glucose 6-phosphate (R01600, EC 2.7.1.2). Catalysed by glucokinase: Theba_0709, Theba_1434.
* alpha-D-Glucose 6-phosphate <=> beta-D-Glucose 6-phosphate (R02739, EC 5.3.1.9). Catalysed by glucose-6-phosphate isomerase: Theba_0467.
* alpha-D-Glucose 6-phosphate <=> beta-D-Fructose 6-phosphate (R02740, EC 5.3.1.9). Catalysed by glucose-6-phosphate isomerase: Theba_0467.
* D-Fructose 6-phosphate <=> D-Fructose 1,6-bisphosphate. Diphosphate + D-Fructose 6-phosphate <=> Orthophosphate + D-Fructose 1,6-bisphosphate (R00764, EC 2.7.1.90). Catalysed by ATP-dependent phosphofructokinase / diphosphate-dependent phosphofructokinase: Theba_0439, Theba_0582.
* Pyruvate <=> Phosphoenolpyruvate. ATP + Pyruvate + Orthophosphate <=> AMP + Phosphoenolpyruvate + Diphosphate (R00206, EC 2.7.9.1). Catalysed by pyruvate, orthophosphate dikinase: Theba_0476.
* (S)-Lactate <=> Pyruvate. (S)-Lactate + NAD+ <=> Pyruvate + NADH + H+ (R00703, EC 1.1.1.27). Catalysed by L-lactate dehydrogenase: Theba_1352.
* D-Glucose 1-phosphate => alpha-D-Glucose. D-Glucose 1-phosphate + H2O <=> alpha-D-Glucose + Orthophosphate (R00947, EC 3.1.3.10). Catalysed by glucose-1-phosphatase: Theba_1062.
* D-Glucose 1-phosphate <=> alpha-D-Glucose 6-phosphate (R00959, EC 5.4.2.2). Catalysed by phosphoglucomutase: Theba_0662, Theba_1445.

Compounds on the reference map, across all species
Pyruvate; Acetyl-CoA; D-Glucose; Acetate; Oxaloacetate; Thiamin diphosphate; Phosphoenolpyruvate; Acetaldehyde; D-Fructose 6-phosphate; D-Glucose 1-phosphate; Glycerone phosphate; D-Glyceraldehyde 3-phosphate; (S)-Lactate; 3-Phospho-D-glycerate; beta-D-Glucose; 3-Phospho-D-glyceroyl phosphate; alpha-D-Glucose; D-Fructose 1,6-bisphosphate; Ethanol; 2-Phospho-D-glycerate; alpha-D-Glucose 6-phosphate; 2,3-Bisphospho-D-glycerate; beta-D-Glucose 6-phosphate; Salicin; 2-(alpha-Hydroxyethyl)thiamine diphosphate; Arbutin; Arbutin 6-phosphate; Salicin 6-phosphate; Enzyme N6-(lipoyl)lysine; Enzyme N6-(dihydrolipoyl)lysine; [Dihydrolipoyllysine-residue acetyltransferase] S-acetyldihydrolipoyllysine

Modules complete in this genome
* Glycolysis, core module involving three-carbon compounds (M00002)
* Gluconeogenesis, oxaloacetate => fructose-6P (M00003)
* Glycolysis (Embden-Meyerhof pathway), glucose => pyruvate (M00001)
* Pyruvate oxidation, pyruvate => acetyl-CoA (M00307)

Related pathways
* Citrate cycle (TCA cycle); Pentose phosphate pathway; Starch and sucrose metabolism; Pyruvate metabolism; Propanoate metabolism; Carbon fixation by Calvin cycle
